Glutamate metabolism in Stobaculum longum ACC2
Subsystem of AGORA2 Stobaculum longum ACC2, a genome-scale metabolic model of Stobaculum longum ACC2, version 2.01. It holds 8 reactions and 8 genes.
Reactions are grouped by the subsystem they have in other AGORA2 strains.

reaction | equation | compartment | EC | gene rule | PMID
1-pyrroline-5-carboxylate dehydrogenase | 1-Pyrroline-5-carboxylate + 2 Water + Nicotinamide adenine dinucleotide => L-glutamate + proton + Nicotinamide adenine dinucleotide - reduced | cytoplasm | 1.5.1.12 | HMPREF9623_RS07600 | -
Glutamine Synthetase | ATP + L-glutamate + Ammonium => ADP + L-glutamine + proton + hydrogenphosphate | cytoplasm | 6.3.1.2 | HMPREF9623_RS02055 | -
glutaminase | L-glutamine + Water => L-glutamate + Ammonium | cytoplasm | 1.4.1.13, 1.4.7.1, 3.5.1.2, 3.5.1.38, 4.3.3.6, 6.3.4.2, 6.3.5.2, 6.3.5.4, 6.3.5.5 | HMPREF9623_RS04440 or HMPREF9623_RS01815 | -
glutamate dehydrogenase (NADP) | L-glutamate + Water + Nicotinamide adenine dinucleotide phosphate <=> 2-Oxoglutarate + proton + Nicotinamide adenine dinucleotide phosphate - reduced + Ammonium | cytoplasm | 1.4.1.4 | HMPREF9623_RS03535 | -
D-alanine transaminase | 2-Oxoglutarate + D-alanine <=> D-Glutamate + Pyruvate | cytoplasm | 2.6.1.21 | HMPREF9623_RS08205 | -
glutamate racemase | D-Glutamate <=> L-glutamate | cytoplasm | 5.1.1.3 | HMPREF9623_RS06115 | -
L-Glutamate:NADP+ oxidoreductase (transaminating) | 2 L-glutamate + Nicotinamide adenine dinucleotide phosphate <=> 2-Oxoglutarate + L-glutamine + proton + Nicotinamide adenine dinucleotide phosphate - reduced | cytoplasm | 1.4.1.13 | unknown gene and HMPREF9623_RS01110 | -
1-pyrroline-5-carboxylate dehydrogenase | L-Glutamate 5-semialdehyde + Water + Nicotinamide adenine dinucleotide => L-glutamate + 2 proton + Nicotinamide adenine dinucleotide - reduced | cytoplasm | 1.5.1.12 | HMPREF9623_RS07600 | -

Genes: HMPREF9623_RS08205, HMPREF9623_RS02055, HMPREF9623_RS03535, HMPREF9623_RS04440, HMPREF9623_RS01815, HMPREF9623_RS01110, HMPREF9623_RS06115, HMPREF9623_RS07600